Organism: Homo sapiens

Components:
- B3GALT2 (Beta-1,3-galactosyltransferase 2, UniProt O43825)
- IGF2R (Cation-independent mannose-6-phosphate receptor, UniProt P11717)
- PPT1 (Palmitoyl-protein thioesterase 1, UniProt P50897)
- ABCE1 (ATP-binding cassette sub-family E member 1, UniProt P61221)

hu.MAP: huMAP3_07854.1
Evidence: machine learning method evidence used in automatic assertion (ECO:0008004)

Complex: Predicted complex ABCE1-B3GALT2-IGF2R-PPT1
Complex Portal accession: CPX-17076